Lipid metabolism > lipid degradation > fatty acid degradation > peroxisomal long-chain acyl-CoA synthetase (LACS6/7)
Salvia bowleyana, MapMan bin assignment (PLAZA 5.0)

Identifier: 5.7.3.1
Parent bin: Lipid metabolism > lipid degradation > fatty acid degradation

Genes assigned to this bin (1):
- SalBow2G0940
